MapMan bin: Protein homeostasis > ubiquitin-proteasome system > ubiquitin-fold protein conjugation > Cullin-based ubiquitylation complexes > CUL4-DDB1 E3 ubiquitin ligase complexes > substrate adaptor activities > COP1-SPA substrate adaptor subcomplex > regulator component SPA
Species: Fragaria vesca
Database: MapMan bin assignment (PLAZA 5.0)
Identifier: 19.2.2.8.3.4.4.2
Parent bin: Protein homeostasis > ubiquitin-proteasome system > ubiquitin-fold protein conjugation > Cullin-based ubiquitylation complexes > CUL4-DDB1 E3 ubiquitin ligase complexes > substrate adaptor activities > COP1-SPA substrate adaptor subcomplex

Genes assigned to this bin (3):
- FvH4_3g19920
- FvH4_7g15970
- FvH4_5g04010
